Pathway: Valine, leucine and isoleucine degradation - Aulosira laxa
KEGG pathway alax00280
Organism: Aulosira laxa (Prokaryotes > Bacteria > Cyanobacteriota > Aulosira)
Derived from the reference map by orthology, which does not show that the pathway is active here.
Class: Metabolism > Amino acid metabolism

## Reactions
- Enzyme N6-(dihydrolipoyl)lysine => Enzyme N6-(lipoyl)lysine. Enzyme N6-(dihydrolipoyl)lysine + NAD+ <=> Enzyme N6-(lipoyl)lysine + NADH + H+ (R07618, EC 1.8.1.4). Catalysed by dihydrolipoyl dehydrogenase: NIES50_31660.
- (S)-3-Hydroxyisobutyrate <=> (S)-Methylmalonate semialdehyde. (S)-3-Hydroxyisobutyrate + NAD+ <=> (S)-Methylmalonate semialdehyde + NADH + H+ (R05066, EC 1.1.1.31). Catalysed by 3-hydroxyisobutyrate dehydrogenase: NIES50_24230.
- (S)-Methylmalonate semialdehyde => Methylmalonate. (S)-Methylmalonate semialdehyde + NAD+ + H2O <=> Methylmalonate + NADH + H+ (R03869, EC 1.2.1.3). Catalysed by aldehyde dehydrogenase (NAD+): NIES50_19680, NIES50_44550.
- 2-Methyl-3-oxopropanoate => Propanoyl-CoA. 2-Methyl-3-oxopropanoate + CoA + NAD+ <=> Propanoyl-CoA + CO2 + NADH + H+ (R00922, EC 1.2.1.27). Catalysed by malonate-semialdehyde dehydrogenase (acetylating) / methylmalonate-semialdehyde dehydrogenase: NIES50_38830.

## Compounds on the reference map, across all species
Acetyl-CoA; Thiamin diphosphate; Succinyl-CoA; Propanoyl-CoA; L-Leucine; 3-Methyl-2-oxobutanoic acid; Acetoacetate; L-Valine; 4-Methyl-2-oxopentanoate; Acetoacetyl-CoA; 2-Methyl-3-oxopropanoate; (S)-3-Hydroxy-3-methylglutaryl-CoA; L-Isoleucine; 2-Methylpropanoyl-CoA; (S)-3-Methyl-2-oxopentanoic acid; (S)-Methylmalonyl-CoA; (R)-3-Amino-2-methylpropanoate; (R)-Methylmalonyl-CoA; Methylmalonate; 3-Methylbutanoyl-CoA; 3-Methylcrotonyl-CoA; 3-Methylglutaconyl-CoA; L-3-Aminoisobutanoate; 2-Methylacetoacetyl-CoA; 2-Methylbut-2-enoyl-CoA; 2-Methylprop-2-enoyl-CoA; (2S,3S)-3-Hydroxy-2-methylbutanoyl-CoA; Branched chain fatty acid; 3-Hydroxyisovaleryl-CoA; (S)-3-Hydroxyisobutyryl-CoA; (S)-3-Hydroxyisobutyrate; (S)-Methylmalonate semialdehyde; Enzyme N6-(lipoyl)lysine; Enzyme N6-(dihydrolipoyl)lysine; 3-Methyl-1-hydroxybutyl-ThPP; [Dihydrolipoyllysine-residue (2-methylpropanoyl)transferase] S-(3-methylbutanoyl)dihydrolipoyllysine; 2-Methyl-1-hydroxypropyl-ThPP; [Dihydrolipoyllysine-residue (2-methylpropanoyl)transferase] S-(2-methylpropanoyl)dihydrolipoyllysine; 2-Methyl-1-hydroxybutyl-ThPP; [Dihydrolipoyllysine-residue (2-methylpropanoyl)transferase] S-(2-methylbutanoyl)dihydrolipoyllysine; (S)-2-Methylbutanoyl-CoA; 3-Hydroxyisovalerate

## Related pathways
- Citrate cycle (TCA cycle); Pyrimidine metabolism; Valine, leucine and isoleucine biosynthesis; Propanoate metabolism; Terpenoid backbone biosynthesis
